Disease: gingival disease
Species: Mus musculus
Database: Rat Genome Database disease ontology annotations
Description: A periodontal disease that is located in the gums.
Identifier: DOID:1483
Synonyms: gingival diseases; gingival disorder; gingivoses; gingivosis; gum disease
Parent terms: is a periodontal disease
Child terms with annotated genes: gingival overgrowth (29); gingivitis (54); Giant Cell Granuloma (7)
Evidence codes: ISO sequence orthology

Genes annotated directly (1):
- Fpr1 (formyl peptide receptor 1): ISO from ClinVar PMID:17927965

Further genes annotated to more specific terms (89):
Abca5, Abcc9, Antxr2, Apc, Ash1l, Atm, Atp13a2, Atp6v1b2, Auts2, Brca2, Cbl, Cdh1, Cdkn2a, Chmp2b, Coasy, Col11a1, Col1a1, Col2a1, Col5a1, Col9a1, Col9a3, Deaf1, Des, Dmd, Dok7,
Dync2i1, Eef2, Erf, Ext2, Fgf7, Flna, Fmod, Galnt13, Gfap, Gli3, Il6, Kcnh1, Kcnk4, Kcnn3, Kdm5c, Kmt2a, Ltbp4, Man1b1, Mars1, Mc4r, Med13, Mks1, Mmachc, Mpv17, Mrpl3,
mt-Ta, mt-Tv, Myh11, Mylk, Nadk2, Nf1, Nono, Nsd1, Pdgfb, Plod3, Pms2, Pole, Ppfia3, Ppp1cb, Prkg1, Ptpn11, Puf60, Rest, Ror2, Runx1, Scn11a, Shoc2, Slc2a10, Smad3, Sos1,
Syn1, Tbc1d2b, Tbk1, Tcf4, Tgfbr2, Tinf2, Tmem126b, Tnfrsf8, Vegfa, Wac, Ywhaz, Zap70, Zfp469, Zfp862-ps
